EMBL GEMs Tenacibaculum dicentrarchi AY7486TD: Anaplerotic Reactions
Organism: Tenacibaculum dicentrarchi AY7486TD
4 reactions and 5 genes.
The model file names no subsystems; reactions are grouped by the subsystem or pathway that their identifiers have in BiGG, VMH, KEGG or MetaCyc, so a group may be only a fragment of its pathway.

1. Malic enzyme (NADP) (ME2), EC 1.1.1.40
   L-Malate + NADP+ -> CO2 + NADPH + Pyruvate  (cytosol)
   Genes: WP_058884100.1

2. Inorganic diphosphatase (PPA), EC 3.6.1.1
   H2O + Diphosphate -> H+ + 2 Phosphate  (cytosol)
   Genes: WP_058884466.1 or WP_058885820.1 or WP_058885968.1

3. Inorganic triphosphatase (PPA2), EC 3.6.1.25
   H2O + Inorganic triphosphate -> H+ + Phosphate + Diphosphate  (cytosol)
   Genes: WP_058884466.1 or WP_058885820.1

4. Phosphoenolpyruvate carboxykinase (PPCK), EC 4.1.1.49
   ATP + Oxaloacetate -> ADP + CO2 + Phosphoenolpyruvate  (cytosol)
   Genes: WP_058885784.1